MapMan bin: Protein biosynthesis > mRNA quality control > NGD No-Go Decay
Species: Triticum turgidum
Database: MapMan bin assignment (PLAZA 5.0)
Identifier: 17.3.3
Parent bin: Protein biosynthesis > mRNA quality control
Child terms with annotated genes: Protein biosynthesis > mRNA quality control > NGD No-Go Decay > DOM34-HBS1 aberrant mRNA detection complex (13); Protein biosynthesis > mRNA quality control > NGD No-Go Decay > Ribosome-associated Quality Control (RQC) complex (6); Protein biosynthesis > mRNA quality control > NGD No-Go Decay > peptidyl-tRNA hydrolase (VMS1) (2)

Protein biosynthesis > mRNA quality control > NGD No-Go Decay > DOM34-HBS1 aberrant mRNA detection complex (13):
TRITD2Av1G254470, TRITD2Av1G270820, TRITD2Av1G287310, TRITD2Bv1G216630, TRITD2Bv1G233980, TRITD2Bv1G256260, TRITD3Bv1G218520, TRITD6Av1G208540, TRITD6Av1G208620, TRITD6Av1G208720, TRITD6Av1G208760, TRITD6Bv1G204830, TRITD6Bv1G204850

Protein biosynthesis > mRNA quality control > NGD No-Go Decay > Ribosome-associated Quality Control (RQC) complex (6):
TRITD4Av1G209860, TRITD5Av1G046930, TRITD5Av1G174190, TRITD5Bv1G043790, TRITD5Bv1G163860, TRITD5Bv1G250100

Protein biosynthesis > mRNA quality control > NGD No-Go Decay > peptidyl-tRNA hydrolase (VMS1) (2):
TRITD2Av1G235110, TRITD2Bv1G197120
